Siroheme biosynthesis in Trametes cinnabarina

Class: Porphyrin-containing compound metabolism. Proteins placed by automatic annotation (unreviewed entries).

Sub-pathway: sirohydrochlorin from precorrin-2
Step 1 of 1: precorrin-2 dehydrogenase (EC 1.3.1.76). Genes: BN946_scf184834.g27 (A0A060S3X2)
  precorrin-2 + NAD(+) = sirohydrochlorin + NADH + 2 H(+) [RHEA:15613]
